Organism: Thioalkalivibrio paradoxus ARh 1. Proteins placed by automatic annotation (unreviewed entries).

Sub-pathway: 3-deoxy-D-manno-octulosonate from D-ribulose 5-phosphate
Step 2 of 3: 3-deoxy-8-phosphooctulonate synthase (EC 2.5.1.55). Genes: kdsA (THITH_07080, W0DHE9)
  D-arabinose 5-phosphate + phosphoenolpyruvate + H2O = 3-deoxy-alpha-D-manno-2-octulosonate-8-phosphate + phosphate [RHEA:14053]

Pathway: 3-deoxy-D-manno-octulosonate biosynthesis (carbohydrate biosynthesis) in Thioalkalivibrio paradoxus ARh 1.
